S-adenosylmethioninamine biosynthesis in Clostridium acetireducens DSM 10703

Class: Amine and polyamine biosynthesis. Proteins placed by automatic annotation (unreviewed entries).

Sub-pathway: S-adenosylmethioninamine from S-adenosyl-L-methionine
Step 1 of 1: adenosylmethionine decarboxylase (EC 4.1.1.50). Genes: speH (CLOACE_01140, A0A1E8F286)
  S-adenosyl-L-methionine + H(+) = S-adenosyl 3-(methylsulfanyl)propylamine + CO2 [RHEA:15981]
